Amino sugar and nucleotide sugar metabolism - Bufo gargarizans (Asiatic toad)
KEGG pathway bgar00520
Organism: Bufo gargarizans (Asiatic toad) (Eukaryotes > Animals > Amphibians > Anura)
Projected from a reference pathway through KEGG orthologs, so not all of it need apply to this organism.
Class: Metabolism > Glycan biosynthesis and metabolism

## UDP-GlcNAc biosynthesis, eukaryotes, Fru-6P => UDP-GlcNAc (module M00892, complete in this genome)
1) D-Fructose 6-phosphate => D-Glucosamine 6-phosphate. L-Glutamine + D-Fructose 6-phosphate <=> L-Glutamate + D-Glucosamine 6-phosphate (R00768, EC 2.6.1.16). Catalysed by glutamine---fructose-6-phosphate transaminase (isomerizing): 122927437.
2) D-Glucosamine 6-phosphate => N-Acetyl-D-glucosamine 6-phosphate. Acetyl-CoA + D-Glucosamine 6-phosphate <=> CoA + N-Acetyl-D-glucosamine 6-phosphate (R02058, EC 2.3.1.4). Catalysed by glucosamine-phosphate N-acetyltransferase: GNPNAT1 (122921782).
3) N-Acetyl-D-glucosamine 6-phosphate <=> N-Acetyl-alpha-D-glucosamine 1-phosphate (R08193, EC 5.4.2.3). Catalysed by phosphoacetylglucosamine mutase: PGM3 (122934238).
4) N-Acetyl-alpha-D-glucosamine 1-phosphate => UDP-N-acetyl-alpha-D-glucosamine. UTP + N-Acetyl-alpha-D-glucosamine 1-phosphate <=> Diphosphate + UDP-N-acetyl-alpha-D-glucosamine (R00416, EC 2.7.7.23). Catalysed by UDP-N-acetylglucosamine/UDP-N-acetylgalactosamine diphosphorylase: UAP1 (122943733), 122946324, 122946637.

## UDP-Glc biosynthesis, Glc => UDP-Glc (module M00549, complete in this genome)
1) alpha-D-Glucose => alpha-D-Glucose 6-phosphate. ATP + alpha-D-Glucose <=> ADP + alpha-D-Glucose 6-phosphate (R01786, EC 2.7.1.1, 2.7.1.2). Catalysed by hexokinase: 122927449, 122928141, HK1 (122940005), HKDC1 (122941563); glucokinase: GCK (122929466).
2) alpha-D-Glucose 6-phosphate <=> D-Glucose 1-phosphate. D-Glucose 1-phosphate <=> alpha-D-Glucose 6-phosphate (R00959, EC 5.4.2.2). Catalysed by phosphoglucomutase: PGM1 (122943186); phosphoglucomutase / phosphopentomutase: PGM2 (122940194).
3) D-Glucose 1-phosphate <=> UDP-glucose. UTP + D-Glucose 1-phosphate <=> Diphosphate + UDP-glucose (R00289, EC 2.7.7.9). Catalysed by UTP--glucose-1-phosphate uridylyltransferase: UGP2 (122934102).

## GDP-Man biosynthesis, Man => GDP-Man (module M01015, complete in this genome)
1) D-Mannose => D-Mannose 6-phosphate. ATP + D-Mannose <=> ADP + D-Mannose 6-phosphate (R01326, EC 2.7.1.1). Catalysed by hexokinase: 122927449, 122928141, HK1, HKDC1.
2) D-Mannose 6-phosphate <=> D-Mannose 1-phosphate (R01818, EC 5.4.2.8). Catalysed by phosphomannomutase: PMM1 (122943929), PMM2 (122944802).
3) D-Mannose 1-phosphate <=> GDP-mannose. GTP + D-Mannose 1-phosphate <=> Diphosphate + GDP-mannose (R00885, EC 2.7.7.13). Catalysed by mannose-1-phosphate guanylyltransferase: GMPPB (122922655), GMPPA (122945196).

## UDP-Gal biosynthesis, Gal => UDP-Gal (module M00554, complete in this genome)
1) alpha-D-Galactose => alpha-D-Galactose 1-phosphate. ATP + alpha-D-Galactose <=> ADP + alpha-D-Galactose 1-phosphate (R01092, EC 2.7.1.6). Catalysed by galactokinase: GALK1 (122942616).
2) alpha-D-Galactose 1-phosphate <=> UDP-alpha-D-galactose. UDP-glucose + alpha-D-Galactose 1-phosphate <=> D-Glucose 1-phosphate + UDP-alpha-D-galactose (R00955, EC 2.7.7.12). Catalysed by UDPglucose--hexose-1-phosphate uridylyltransferase: GALT (122938277).

## GDP-L-Fuc biosynthesis, L-Fuc => GDP-L-Fuc (module M01001, complete in this genome)
1) L-Fucose => L-Fucose 1-phosphate. ATP + L-Fucose <=> ADP + L-Fucose 1-phosphate (R03161, EC 2.7.1.52). Catalysed by fucokinase: FCSK (122920756).
2) L-Fucose 1-phosphate <=> GDP-L-fucose. GTP + L-Fucose 1-phosphate <=> Diphosphate + GDP-L-fucose (R01951, EC 2.7.7.30). Catalysed by fucose-1-phosphate guanylyltransferase: FPGT (122943021).

## UDP-Xyl/L-Ara biosynthesis, UDP-Glc => UDP-Xyl => UDP-L-Ala (module M00997, partly present)
1) UDP-glucose => UDP-glucuronate. UDP-glucose + H2O + 2 NAD+ <=> UDP-glucuronate + 2 NADH + 2 H+ (R00286, EC 1.1.1.22). Catalysed by UDPglucose 6-dehydrogenase: UGDH (122941295).
2) UDP-glucuronate => UDP-D-xylose. UDP-glucuronate <=> UDP-D-xylose + CO2 (R01384, EC 4.1.1.35). Catalysed by UDP-glucuronate decarboxylase: UXS1 (122930912).
3) UDP-D-xylose <=> UDP-L-arabinose. Reaction R01473. No gene is listed for this step.

## Further reactions
- N-Acetyl-alpha-D-galactosamine 1-phosphate <=> UDP-N-acetyl-D-galactosamine. UTP + N-Acetyl-alpha-D-galactosamine 1-phosphate <=> Diphosphate + UDP-N-acetyl-D-galactosamine (R10183, EC 2.7.7.83). Catalysed by UDP-N-acetylglucosamine/UDP-N-acetylgalactosamine diphosphorylase: UAP1, 122946324, 122946637.
- N-Acetyl-D-glucosamine => N-Acetyl-D-glucosamine 6-phosphate. ATP + N-Acetyl-D-glucosamine <=> ADP + N-Acetyl-D-glucosamine 6-phosphate (R01201, EC 2.7.1.59). Catalysed by N-acetylglucosamine kinase: NAGK (122941122).
- D-Fructose 6-phosphate <=> D-Mannose 6-phosphate. D-Mannose 6-phosphate <=> D-Fructose 6-phosphate (R00772, EC 5.3.1.8). Catalysed by mannose-6-phosphate isomerase: MPI (122927736).
- UDP-glucose <=> UDP-alpha-D-galactose (R00291, EC 5.1.3.2). Catalysed by UDP-glucose 4-epimerase: GALE (122932008).
- D-Glucuronate => D-Glucuronate 1-phosphate. ATP + D-Glucuronate <=> ADP + D-Glucuronate 1-phosphate (R01476, EC 2.7.1.43). Catalysed by glucuronokinase: 122928768.
- D-Glucosamine 6-phosphate => D-Fructose 6-phosphate. D-Glucosamine 6-phosphate + H2O <=> D-Fructose 6-phosphate + Ammonia (R00765, EC 3.5.99.6). Catalysed by glucosamine-6-phosphate deaminase: GNPDA1 (122928229), GNPDA2 (122936875).
- Chitin => N-Acetyl-D-glucosamine. Chitin + H2O <=> N-Acetyl-D-glucosamine + Chitin (R01206, EC 3.2.1.14). Catalysed by chitinase: 122930581, 122931621, 122932571, 122932680.
- N-Acetyl-D-glucosamine <=> N-Acetyl-D-mannosamine (R01207, EC 5.1.3.8). Catalysed by N-acylglucosamine 2-epimerase: RENBP (122946028).
- N-Acetyl-D-mannosamine => N-Acetyl-D-mannosamine 6-phosphate. ATP + N-Acetyl-D-mannosamine <=> ADP + N-Acetyl-D-mannosamine 6-phosphate (R02705, EC 2.7.1.60). Catalysed by bifunctional UDP-N-acetylglucosamine 2-epimerase / N-acetylmannosamine kinase: GNE (122931704).
- N-Acetyl-D-glucosamine 6-phosphate => D-Glucosamine 6-phosphate. N-Acetyl-D-glucosamine 6-phosphate + H2O <=> D-Glucosamine 6-phosphate + Acetate (R02059, EC 3.5.1.25). Catalysed by N-acetylglucosamine-6-phosphate deacetylase: AMDHD2 (122944656).
- D-Glucosamine => D-Glucosamine 6-phosphate. ATP + D-Glucosamine <=> ADP + D-Glucosamine 6-phosphate (R01961, EC 2.7.1.1). Catalysed by hexokinase: 122927449, 122928141, HK1, HKDC1.
- Chitin => Chitobiose. Chitin + H2O <=> Chitobiose + Chitin (R02334, EC 3.2.1.14). Catalysed by chitinase: 122930581, 122931621, 122932571, 122932680.
- Chitobiose => N-Acetyl-D-glucosamine. Chitobiose + H2O <=> 2 N-Acetyl-D-glucosamine (R00022, EC 3.2.1.52). Catalysed by hexosaminidase: HEXB (122924715).
- alpha-D-Glucose 6-phosphate <=> beta-D-Fructose 6-phosphate (R02740, EC 5.3.1.9). Catalysed by glucose-6-phosphate isomerase: GPI (122920603).
- alpha-D-Glucose 6-phosphate <=> D-Fructose 6-phosphate (R13199, EC 5.3.1.9). Catalysed by glucose-6-phosphate isomerase: GPI.
- D-Fructose => D-Fructose 6-phosphate. ATP + D-Fructose <=> ADP + D-Fructose 6-phosphate (R00760, EC 2.7.1.1). Catalysed by hexokinase: 122927449, 122928141, HK1, HKDC1.
- N-Acetyl-D-galactosamine => N-Acetyl-alpha-D-galactosamine 1-phosphate. N-Acetyl-D-galactosamine + ATP <=> N-Acetyl-alpha-D-galactosamine 1-phosphate + ADP (R08967, EC 2.7.1.157). Catalysed by N-acetylgalactosamine kinase: GALK2 (122927618).

## Compounds on the reference map, across all species
UDP-glucose; D-Glucose; UDP-N-acetyl-alpha-D-glucosamine; UDP-alpha-D-galactose; D-Fructose 6-phosphate; D-Fructose; GDP-mannose; D-Glucose 1-phosphate; N-Acetyl-D-glucosamine; D-Mannose; UDP-glucuronate; D-Xylose; UDP-D-xylose; D-Glucuronate; UDP-N-acetyl-D-galactosamine; D-Arabinose; L-Arabinose; alpha-D-Glucose; D-Mannose 6-phosphate; GDP-L-fucose; D-Glucosamine; D-Galacturonate; D-Glucosamine 6-phosphate; N-Acetyl-D-glucosamine 6-phosphate; GDP-glucose; alpha-D-Galactose 1-phosphate; Chitin; ADP-glucose; CDP-glucose; UDP-D-galacturonate; D-Mannose 1-phosphate; N-Acetyl-D-mannosamine; alpha-D-Glucose 6-phosphate; Pectin; Chitosan; dTDP-glucose; UDP-L-arabinose; GDP-D-mannuronate; alpha-D-Galactose; L-Fucose; UDP-N-acetylmuramate; N-Acetyl-D-galactosamine; UDP-N-acetyl-D-mannosamine; UDP-apiose; Chitobiose; D-Galactosamine; GDP-L-galactose; 1,4-beta-D-Xylan; Arabinan; N-Acetylmuramate; L-Fucose 1-phosphate; UDP-alpha-D-galactofuranose; alpha-D-Xylose 1-phosphate; beta-L-Arabinose 1-phosphate; 1-Phospho-alpha-D-galacturonate; N-Acetyl-D-mannosamine 6-phosphate; N-Acetyl-alpha-D-glucosamine 1-phosphate; UDP-N-acetyl-3-(1-carboxyvinyl)-D-glucosamine; D-Glucuronate 1-phosphate; D-Glucosaminide; alpha-D-Glucosamine 1-phosphate; N-Acetyl-D-galactosamine 6-phosphate; D-Galactosamine 6-phosphate; UDP-6-sulfoquinovose; GDP-L-gulose; alpha-D-Arabinopyranose 1-phosphate; N-Acetylmuramic acid 6-phosphate; GDP-D-arabinopyranose; N-Acetyl-alpha-D-galactosamine 1-phosphate; UDP-L-arabinofuranose; 1,6-Anhydro-N-acetyl-beta-muramate; N-Acetylmuramic acid alpha-1-phosphate; alpha-D-Galactosamine 1-phosphate

## Modules complete in this genome
- UDP-Glc biosynthesis, Glc => UDP-Glc (M00549)
- UDP-Gal biosynthesis, Gal => UDP-Gal (M00554)
- UDP-GlcNAc biosynthesis, eukaryotes, Fru-6P => UDP-GlcNAc (M00892)
- UDP-GlcNAc biosynthesis, GlcNAc => UDP-GlcNAc (M01003)
- GDP-Man biosynthesis, Man => GDP-Man (M01015)
- GDP-L-Fuc biosynthesis, L-Fuc => GDP-L-Fuc (M01001)
- GDP-Man biosynthesis, Fru-6P => GDP-Man (M01000)

## Related pathways
- Glycolysis / Gluconeogenesis; Pentose and glucuronate interconversions; Fructose and mannose metabolism; Galactose metabolism; Ascorbate and aldarate metabolism; Starch and sucrose metabolism; N-Glycan biosynthesis; Neomycin, kanamycin and gentamicin biosynthesis; Biosynthesis of various nucleotide sugars
